One subsystem of EMBL GEMs Albimonas pacifica CGMCC 1 11030, a genome-scale metabolic model of Albimonas pacifica CGMCC 1 11030: 3 reactions and 5 genes.
The model file names no subsystems; reactions are grouped by the subsystem or pathway that their identifiers have in BiGG, VMH, KEGG or MetaCyc, so a group may be only a fragment of its pathway.

reaction | equation | compartment | EC | gene rule | PMID
Acetyl-CoA synthase (propionate) | ATP + Coenzyme A + Propionate (n-C3:0) → AMP + Propanoyl-CoA + Diphosphate | cytosol | 6.2.1.17 | WP_092857337.1 or WP_092858545.1 or WP_092860286.1 or WP_092862214.1 | -
Propionyl-CoA carboxylase | ATP + Bicarbonate + Propanoyl-CoA → ADP + H+ + (S)-Methylmalonyl-CoA + Phosphate | cytosol | 6.4.1.3 | WP_092858521.1 | -
(S)-Methylmalonate semialdehyde:NAD+ oxidoreductase (CoA-propanoylating) | Coenzyme A + Nicotinamide adenine dinucleotide + (S)-Methylmalonate semialdehyde → CO2 + Nicotinamide adenine dinucleotide - reduced + Propanoyl-CoA | cytosol | 1.2.1.27 | - | -

Genes: WP_092857337.1, WP_092858545.1, WP_092860286.1, WP_092862214.1, WP_092858521.1

Subsystem: Propanoate metabolism